MapMan bin: Lipid metabolism > fatty acid biosynthesis > acetyl-CoA generation > plastidial pyruvate dehydrogenase complex > dihydrolipoamide acetyltransferase component E2
Species: Ceratophyllum demersum
Database: MapMan bin assignment (PLAZA 5.0)
Identifier: 5.1.2.2.2
Parent bin: Lipid metabolism > fatty acid biosynthesis > acetyl-CoA generation > plastidial pyruvate dehydrogenase complex

Genes assigned to this bin (4):
CDE11G0212, CDE02G3064, CDE04G3522, CDE05G3582
